Organism: Rattus norvegicus (translated from human by orthology)

Regulation collected from pathway and interaction resources:
- Cdc42 acts on [this gene product] [HINT, SPIKE; PMID 31478661, 35271311, 10490598, 20936779]
- Prkca inhibits [this gene product] [PhosphoSite, RLIMS-P, SIGNOR, iPTMnet; PMID 25086031]
- Tgfbr1 acts on [this gene product] [HPRD, PhosphoPoint; PMID 15761153]
- A0A0G2JSI8 regulates transcription of [this gene product] [HTRIdb; PMID 20610535]
- Binding partners, no direction known: Wdr6 [HPRD, SPIKE; PMID 16189514]

Target: Cdc42ep4
Identifier: A0A8I5Y758